Ca7
Organism: Mus musculus (translated from human by orthology)
Evidence: text mining, prediction, high-throughput screens or automatic expansion of pathway diagrams; not curated as such by hand
Identifier: Q9ERQ8
Protein name: Carbonic anhydrase 7

Text-mined or predicted regulation:
Transcription factors without a cited paper, each regulates transcription of Ca7: Ctcf, E2f1, Egr1, Hnf4a, Stat1 [PAZAR, DoRothEA confidence D]; Myb [RegNetwork, TRED, DoRothEA confidence D]